A KEGG organism pathway
Organism: Pituophis catenifer annectens (San Diego gophersnake) (Eukaryotes > Animals > Reptiles > Squamata)
The steps and any description are KEGG's general ones. This genome's genes are matched to them by orthology.

Interactions and regulation (reference wiring, genes placed by orthology)
* TNFSF10 activates 139323306 [TNFRSF10A_B].
* 139323306 [TNFRSF10A_B] activates FADD.
* FADD activates CASP10.
* CASP10 activates BID.
* FASLG activates FAS.
* FAS activates FADD and DAXX.
* DAXX activates MAP3K5.
* MAP3K5 activates MAPK9/MAPK8/MAPK10 by phosphorylation.
* MAPK9/MAPK8/MAPK10 inhibits BCL2L1 and BCL2 by phosphorylation.
* MAPK9/MAPK8/MAPK10 activates BID.
* MAPK9/MAPK8/MAPK10 activates BAD, JUN and FOS by phosphorylation.
* BAD inhibits BCL2.
* BCL2 inhibits BAK1.
* BCL2L1 inhibits BAK1.
* FOS induces expression of TP53, FAS, FASLG and BCL2L11.
* JUN induces expression of TP53, FAS, FASLG and BCL2L11.
* CFLAR inhibits CASP10.
* The complex of TRAF2/139309345 [TRAF2] + ERN1/ERN2 activates MAP3K5.
* Calcium cation activates CAPN11/CAPN1/CAPN2.
* 139309344 [TNF] activates 139311000 [TNFRSF1A].
* 139311000 [TNFRSF1A] activates the complex of FADD + TRADD and the complex of TRAF2/139309345 [TRAF2] + RIPK1 + TRADD.
* The complex of FADD + TRADD activates CASP10.
* TRAF2/139309345 [TRAF2] activates DAB2IP.
* DAB2IP activates MAP3K5.
* EIF2S1 activates ATF4.
* ATF4 induces expression of DDIT3.
* DDIT3 indirectly inhibits BCL2L1 and BCL2.
* The complex of CASP2 + PIDD1 activates BID.
* CTSB group (CTSB, CTSC, CTSD, CTSF, CTSH, CTSK, CTSS, CTSW) inhibits BCL2L1, BCL2 and XIAP group (XIAP, 139316266 [BIRC2_3], 139309131 [BIRC5], 139310517 [BIRC5], 139310518 [BIRC5]).
* CTSB group activates BID.
* XIAP group inhibits CASP9, CASP3 and CASP7/139323057 [CASP7].
* CASP7/139323057 [CASP7] inhibits PARP1/PARP3/PARP4 and ACTG1 group (ACTG1, ACTB, 139324148 [ACTB_G1], 139324157 [ACTB_G1], 139324158 [ACTB_G1]).
* CASP3 inhibits SPTAN1, PARP1/PARP3/PARP4, DFFA and ACTG1 group.
* CASP9 inhibits PARP1/PARP3/PARP4.
* CASP9 activates CASP6, CASP3 and CASP7/139323057 [CASP7].
* CASP6 inhibits LMNA group (LMNA, LMNB2, LMNB1, 139323806 [LMNB]) and ACTG1 group.
* MCL1 inhibits BCL2L11.
* BCL2L11 inhibits BCL2L1 and BCL2.
* DIABLO inhibits XIAP group.
* SEPTIN4/SEPTIN1 inhibits XIAP group.
* HTRA2 inhibits XIAP group.
* ATM activates TP53 by phosphorylation.
* TP53 induces expression of BAK1, PIDD1, BID, APAF1, FAS and 139323306 [TNFRSF10A_B].
* CYCS activates CASP9.
* CYCS binds APAF1.
* APAF1 activates CASP9.
* NGF activates NTRK1.
* NTRK1 indirectly activates PIK3CA group (PIK3CA, PIK3CB, PIK3CD, PIK3R1, PIK3R3, PIK3R2, 139324886 [PIK3CA_B_D]) and HRAS/KRAS/NRAS.
* HRAS/KRAS/NRAS activates RAF1.
* RAF1 activates MAP2K1/139317575 [MAP2K2] by phosphorylation.
* MAP2K1/139317575 [MAP2K2] activates MAPK1/139317529 [ERK] by phosphorylation.
* MAPK1/139317529 [ERK] indirectly induces expression of BCL2.
* PIK3CA group activates Phosphatidylinositol-3,4,5-trisphosphate.
* Phosphatidylinositol-3,4,5-trisphosphate activates PDPK1.
* PDPK1 activates AKT1/AKT2/AKT3 by phosphorylation.
* AKT1/AKT2/AKT3 inhibits BAD by phosphorylation.
* AKT1/AKT2/AKT3 activates CHUK/IKBKG by phosphorylation.
* CHUK/IKBKG phosphorylates NFKBIA.
* NFKBIA dissociates from NFKB1/RELA.
* NFKB1/RELA induces expression of PTPN13, CFLAR, XIAP group, GADD45B/GADD45G/GADD45A, TRAF1/TRAF2/139309345 [TRAF2], BCL2L1 and BCL2A1.

Genes
* PIK3CA (139317859): phosphatidylinositol-4,5-bisphosphate 3-kinase catalytic subunit alpha/beta/delta [K00922; EC 2.7.1.153]
* PIK3CB (139318594): phosphatidylinositol-4,5-bisphosphate 3-kinase catalytic subunit alpha/beta/delta [K00922; EC 2.7.1.153]
* 139324886: phosphatidylinositol-4,5-bisphosphate 3-kinase catalytic subunit alpha/beta/delta [K00922; EC 2.7.1.153]
* PIK3CD (139325942): phosphatidylinositol-4,5-bisphosphate 3-kinase catalytic subunit alpha/beta/delta [K00922; EC 2.7.1.153]
* ENDOG (139325836): endonuclease G, mitochondrial [K01173]
* CTSC (139316295): (RefSeq) dipeptidyl peptidase 1 [K01275; EC 3.4.14.1]
* CTSB (139308594): (RefSeq) cathepsin B [K01363; EC 3.4.22.1]
* CTSH (139324021): cathepsin H [K01366; EC 3.4.22.16]
* CAPN11 (139308704): calpain-1 [K01367; EC 3.4.22.52]
* CAPN1 (139322199): calpain-1 [K01367; EC 3.4.22.52]
* CTSS (139322492): cathepsin S [K01368; EC 3.4.22.27]
* CTSK (139322467): cathepsin K [K01371; EC 3.4.22.38]
* CTSF (139322000): cathepsin F [K01373; EC 3.4.22.41]
* CTSD (139308968): (RefSeq) cathepsin D [K01379; EC 3.4.23.5]
* APAF1 (139319026): apoptotic protease-activating factor [K02084]
* BAD (139322399): Bcl-2-antagonist of cell death [K02158]
* BCL2 (139316017): apoptosis regulator Bcl-2 [K02161]
* BCL2A1 (139324098): hematopoietic Bcl-2-related protein A1 [K02162]
* CASP2 (139311050): caspase 2 [K02186; EC 3.4.22.55]
* CASP3 (139320088): caspase 3 [K02187; EC 3.4.22.56]
* DAXX (139311723): death-associated protein 6 [K02308]
* DFFA (139326051): DNA fragmentation factor, 45 kD, alpha subunit [K02310]
* FADD (139327676): FAS-associated death domain protein [K02373]
* PTPN13 (139320017): tyrosine-protein phosphatase non-receptor type 13 [K02374]
* MCL1 (139322048): myeloid leukemia cell differntiation protein MCL-1 [K02539]
* NFKB1 (139320752): (RefSeq) nuclear factor NF-kappa-B p105 subunit [K02580]
* NGF (139314288): nerve growth factor, beta [K02582]
* PIK3R1 (139313302): phosphoinositide-3-kinase regulatory subunit alpha/beta/delta [K02649]
* PIK3R3 (139314074): phosphoinositide-3-kinase regulatory subunit alpha/beta/delta [K02649]
* PIK3R2 (139316574): phosphoinositide-3-kinase regulatory subunit alpha/beta/delta [K02649]
* HRAS (139308756): (RefSeq) GTPase HRas isoform X1 [K02833]
* RIPK1 (139316000): (RefSeq) receptor-interacting serine/threonine-protein kinase 1 [K02861; EC 2.7.11.1]
* 139309344: tumor necrosis factor superfamily, member 2 [K03156]
* 139311000: tumor necrosis factor receptor superfamily member 1A [K03158]
* TRADD (139323626): tumor necrosis factor receptor type 1-associated DEATH domain protein [K03171]
* TRAF1 (139325806): TNF receptor-associated factor 1 [K03172]
* 139309345: TNF receptor-associated factor 2 [K03173; EC 2.3.2.27]
* TRAF2 (139325827): TNF receptor-associated factor 2 [K03173; EC 2.3.2.27]
* NTRK1 (139322164): (RefSeq) LOW QUALITY PROTEIN: high affinity nerve growth factor receptor [K03176; EC 2.7.10.1]
* EIF2S1 (139312747): translation initiation factor 2 subunit 1 [K03237]
* CAPN2 (139320862): calpain-2 [K03853; EC 3.4.22.53]
* RAF1 (139312307): (RefSeq) RAF proto-oncogene serine/threonine-protein kinase isoform X1 [K04366; EC 2.7.11.1]
* MAP2K1 (139323965): (RefSeq) dual specificity mitogen-activated protein kinase kinase 1 [K04368; EC 2.7.12.2]
* 139317575: dual specificity mitogen-activated protein kinase kinase 2 isoform X1 [K04369; EC 2.7.12.2]
* 139317529: mitogen-activated protein kinase 1 isoform X1 [K04371; EC 2.7.11.24]
* MAPK1 (139322247): (RefSeq) mitogen-activated protein kinase 1 [K04371; EC 2.7.11.24]
* ATF4 (139319059): (RefSeq) cyclic AMP-dependent transcription factor ATF-4 [K04374]
* FOS (139314937): (RefSeq) protein c-Fos [K04379]
* FASLG (139313737): (RefSeq) tumor necrosis factor ligand superfamily member 6 [K04389]
* FAS (139318716): tumor necrosis factor receptor superfamily member 6 [K04390]
* CASP6 (139320349): caspase 6 [K04396; EC 3.4.22.59]
* CASP7 (139317885): caspase 7 [K04397; EC 3.4.22.60]
* 139323057: caspase 7 [K04397; EC 3.4.22.60]
* CASP9 (139325962): caspase 9 [K04399; EC 3.4.22.62]
* CASP10 (139309106): caspase 10 [K04400; EC 3.4.22.63]
* GADD45B (139308431): (RefSeq) growth arrest and DNA damage-inducible protein GADD45 beta [K04402]
* GADD45G (139311268): (RefSeq) growth arrest and DNA damage-inducible protein GADD45 gamma [K04402]
* GADD45A (139315193): (RefSeq) growth arrest and DNA damage-inducible protein GADD45 alpha isoform X1 [K04402]
* MAP3K5 (139308821): (RefSeq) mitogen-activated protein kinase kinase kinase 5 [K04426; EC 2.7.11.25]
* MAPK9 (139312456): (RefSeq) mitogen-activated protein kinase 9 [K04440; EC 2.7.11.24]
* MAPK8 (139316610): (RefSeq) mitogen-activated protein kinase 8 isoform X1 [K04440; EC 2.7.11.24]
* MAPK10 (139320656): (RefSeq) mitogen-activated protein kinase 10 isoform X1 [K04440; EC 2.7.11.24]
* JUN (139315208): (RefSeq) transcription factor Jun [K04448]
* TP53 (139324265): (RefSeq) LOW QUALITY PROTEIN: cellular tumor antigen p53 [K04451]
* DDIT3 (139312848): (RefSeq) DNA damage-inducible transcript 3 protein isoform X1 [K04452]
* AKT1 (139315828): (RefSeq) RAC-alpha serine/threonine-protein kinase isoform X1 [K04456; EC 2.7.11.1]
* AKT2 (139320907): (RefSeq) RAC-beta serine/threonine-protein kinase isoform X1 [K04456; EC 2.7.11.1]
* AKT3 (139321723): (RefSeq) RAC-gamma serine/threonine-protein kinase [K04456; EC 2.7.11.1]
* CHUK (139316438): (RefSeq) inhibitor of nuclear factor kappa-B kinase subunit alpha isoform X1 [K04467; EC 2.7.11.10]
* BCL2L1 (139315493): (RefSeq) bcl-2-like protein 1 [K04570]
* TNFSF10 (139318035): (RefSeq) tumor necrosis factor ligand superfamily member 10 [K04721]
* 139323306: tumor necrosis factor receptor superfamily member 10A/B [K04722]
* CFLAR (139309108): CASP8 and FADD-like apoptosis regulator [K04724]
* XIAP (139322692): E3 ubiquitin-protein ligase XIAP [K04725; EC 2.3.2.27]
* BID (139319475): BH3 interacting domain death agonist [K04726]
* AIFM1 (139322688): apoptosis-inducing factor 1 [K04727; EC 1.-.-.-]
* ATM (139316251): (RefSeq) serine-protein kinase ATM [K04728; EC 2.7.11.1]
* NFKBIA (139308013): (RefSeq) NF-kappa-B inhibitor alpha [K04734]
* RELA (139321545): (RefSeq) transcription factor p65 [K04735]
* ITPR1 (139309490): inositol 1,4,5-triphosphate receptor type 1 [K04958]
* ITPR2 (139319558): inositol 1,4,5-triphosphate receptor type 2 [K04959]
* ACTG1 (139312694): (RefSeq) actin, cytoplasmic 2 [K05692]
* 139324148: actin, cytoplasmic type 5-like [K05692]
* 139324157: actin-87E-like isoform X1 [K05692]
* 139324158: actin-87E-like isoform X1 [K05692]
* ACTB (139325348): (RefSeq) actin, cytoplasmic 1 [K05692]
* SPTAN1 (139325652): spectrin alpha, non-erythrocytic (fodrin) [K06114]
* PDPK1 (139325170): (RefSeq) 3-phosphoinositide-dependent protein kinase 1 [K06276; EC 2.7.11.1]
* IKBKG (139312951): (RefSeq) NF-kappa-B essential modulator isoform X1 [K07210]
* TUBA1B (139312731): (RefSeq) tubulin alpha-1B chain [K07374]
* TUBA1A (139312732): (RefSeq) tubulin alpha-1A chain [K07374]
* 139312733: tubulin alpha-1C chain [K07374]
* 139315380: tubulin alpha-1C chain-like [K07374]
* 139317778: tubulin alpha-3 chain [K07374]
* 139318973: tubulin alpha-8 chain-like [K07374]
* 139319025: tubulin alpha-1A chain-like [K07374]
* 139319743: tubulin alpha-1 chain-like [K07374]
* 139319915: tubulin alpha-8 chain [K07374]
* 139326052: LOW QUALITY PROTEIN: tubulin alpha chain-like [K07374]
* 139327349: tubulin alpha-1D chain [K07374]
* LMNB2 (139308433): lamin B [K07611]
* LMNB1 (139311286): lamin B [K07611]
* 139323806: lamin B [K07611]
* 139326931: perforin 1 [K07818]
* KRAS (139319015): GTPase KRas [K07827]
* NRAS (139314278): (RefSeq) GTPase NRas [K07828]
* CTSW (139322078): cathepsin W [K08569; EC 3.4.22.-]
* HTRA2 (139320512): HtrA serine peptidase 2 [K08669; EC 3.4.21.108]
* 139309131: baculoviral IAP repeat-containing protein 5.1-like [K08731]
* 139310517: baculoviral IAP repeat-containing protein 5-like [K08731]
* 139310518: baculoviral IAP repeat-containing protein 5-like [K08731]
* CYCS (139327162): cytochrome c [K08738]
* ERN1 (139310262): (RefSeq) serine/threonine-protein kinase/endoribonuclease IRE1 [K08852; EC 2.7.11.1, 3.1.26.-]
* ERN2 (139325438): (RefSeq) serine/threonine-protein kinase/endoribonuclease IRE2 [K08852; EC 2.7.11.1, 3.1.26.-]
* PIDD1 (139327545): leucine-rich repeats and death domain-containing protein [K10130]
* DIABLO (139321734): diablo [K10522]
* PARP3 (139312353): protein mono-ADP-ribosyltransferase 3/4 [K10798; EC 2.4.2.-]
* PARP4 (139317023): protein mono-ADP-ribosyltransferase 3/4 [K10798; EC 2.4.2.-]
* LMNA (139322230): lamin A/C [K12641]
* BAK1 (139315314): Bcl-2 homologous antagonist/killer [K14021]
* 139316266: baculoviral IAP repeat-containing protein 2/3 [K16060]
* BCL2L11 (139319957): Bcl-2-like protein 11 [K16341]
* SEPTIN4 (139308537): septin 4 [K16943]
* SEPTIN1 (139317669): septin 4 [K16943]
* DAB2IP (139325558): disabled homolog 2-interacting protein [K19901]
* PARP1 (139320982): (RefSeq) poly [ADP-ribose] polymerase 1 [K24070; EC 2.4.2.30]

This pathway is Apoptosis - Pituophis catenifer annectens (San Diego gophersnake).
KEGG pathway pcae04210
Class: Cellular Processes > Cell growth and death
